Organism: Actinosynnema mirum DSM 43827, genome GCF_000023245.1 (Actinomycetota); 2 of 27 orthologous groups of one pathway present.

- FimV, Type IV pilus assembly protein FimV (COG3170): AMIR_RS35675 (WP_049796833.1, 2136 aa)
- PilF, Type IV pilus assembly pilotin PilF, contains TPR repeats (COG3063): AMIR_RS02895 (WP_012783205.1, 946 aa)
Not found in this genome: EpsS (COG6003), FimT (COG4970), GspC (COG3031), GspD (COG1450), GspE (COG2804), GspF (COG1459), GspL (COG4972), GspM (COG3166), GspN (COG6001), GspO (COG1989), GspO (COG2165), GspS (COG6002), ComE (COG4796), PulJ (COG4795), PilO (COG3167), PilA (COG4969), PilE (COG4968), PilJ (COG6004), PilT (COG2805), PilV (COG4967), PilW (COG4966), PilX (COG4726), PilY1 (COG3419), PilX2 (COG6006), PilY2 (COG6005)

Pathway or system: Type II secretion/Type IV pili.
